# Polyketide sugar unit biosynthesis - Planctobacterium marinum
KEGG pathway pmaw00523
Organism: Planctobacterium marinum (Prokaryotes > Bacteria > other Gammaproteobacteria > Planctobacterium)
Derived from the reference map by orthology, which does not show that the pathway is active here.
Only part of this genome's gene assignments is listed here.
Class: Metabolism > Metabolism of terpenoids and polyketides

## dTDP-L-Rha biosynthesis, Glc-1P => dTDP-L-Rha (module M00793, partly present)
(1) D-Glucose 1-phosphate => dTDP-glucose. dTTP + D-Glucose 1-phosphate <=> Diphosphate + dTDP-glucose (R02328, EC 2.7.7.24). Catalysed by glucose-1-phosphate thymidylyltransferase: rmlA (MACH26_31980).
(2) dTDP-glucose => dTDP-4-oxo-6-deoxy-D-glucose. dTDP-glucose <=> dTDP-4-oxo-6-deoxy-D-glucose + H2O (R06513, EC 4.2.1.46). Catalysed by dTDP-glucose 4,6-dehydratase: rfbB (MACH26_31990), wgaI (MACH26_32970).
(3) dTDP-4-oxo-6-deoxy-D-glucose => dTDP-4-dehydro-beta-L-rhamnose. Reaction R06514.
(4) dTDP-4-dehydro-beta-L-rhamnose => dTDP-L-rhamnose. dTDP-L-rhamnose + NADP+ <=> dTDP-4-dehydro-beta-L-rhamnose + NADPH + H+ (R02777, EC 1.1.1.133). Catalysed by dTDP-4-dehydrorhamnose reductase: MACH26_32880.
